Organism: Streptosporangium sandarakinum. Proteins placed by automatic annotation (unreviewed entries).

Other members. Genes: HDA43_005029 (A0A852V5F1)

Pathway: protein glycosylation (protein modification) in Streptosporangium sandarakinum.
